Pathway: Small cell lung cancer - Nannospalax galili (Upper Galilee mountains blind mole rat)
KEGG pathway ngi05222
Organism: Nannospalax galili (Upper Galilee mountains blind mole rat) (Eukaryotes > Animals > Mammals > Rodents)
Projected from a reference pathway through KEGG orthologs, so not all of it need apply to this organism.
Class: Human Diseases > Cancer: specific types

[Interactions and regulation (reference wiring, genes placed by orthology)]
* Retinoate/9-cis-Retinoic acid has lost its interaction with the complex of Rxra/Rxrb/Rxrg + Rarb.
* Bcl2 inhibits Bax.
* Tp53 has lost its interaction with Cdkn1a, Gadd45b/Gadd45a/Gadd45g, Bax, Bak1, Ddb2 and Polk.
* 103740800 [CYC]/103751785 [CYC] has lost its interaction with Casp9.
* Casp9 has lost its interaction with Casp3/103744668 [CASP3].
* Apaf1 has lost its interaction with Casp9.
* E2f1/E2f2/E2f3 dissociates from Rb1.
* The complex of Max + Myc induces expression of the complex of Cdk4/Cdk6 + Ccnd1 and Cks2/Cks1b.
* The complex of Max + Myc inhibits Zbtb17.
* Zbtb17 induces expression of Cdkn2b.
* Cdkn2b inhibits the complex of Cdk4/Cdk6 + Ccnd1.
* The complex of Cdk4/Cdk6 + Ccnd1 phosphorylates Rb1.
* Cks2/Cks1b activates Skp2.
* Skp2 inhibits Cdkn1b.
* Cdkn1b inhibits the complex of Ccne1/Ccne2 + Cdk2.
* The complex of Ccne1/Ccne2 + Cdk2 phosphorylates Rb1.
* Lamc1 group (Lamc1, Lamb1, Lama2, Lama1, Fn1, Col4a4, Col4a3, Col4a6, Col4a5, Col4a2, Col4a1, Lama5, Lama3, Lama4, Lamb2, Lamb3, Lamb4, Lamc2, Lamc3, 103740954 [LAMA1_2]) activates the complex of Itgb1 + Itga2b group (Itga2b, Itga2, Itga3, Itga6, Itgav).
* The complex of Itgb1 + Itga2b group activates Ptk2.
* Ptk2 activates Pik3cd group (Pik3cd, Pik3ca, Pik3cb, Pik3r2, Pik3r3, Pik3r1).
* Pik3cd group is linked to Akt3/Akt2/Akt1 via Phosphatidylinositol-3,4,5-trisphosphate.
* Akt3/Akt2/Akt1 activates Chuk/Ikbkb/Ikbkg by phosphorylation.
* Chuk/Ikbkb/Ikbkg phosphorylates Nfkbia.
* Nfkbia dissociates from Nfkb1/Rela.
* Nfkb1/Rela induces expression of Ccnd1, Birc2 group (Birc2, Birc3, Xiap, Birc7), Bcl2l1, Traf1 group (Traf1, Traf2, Traf3, Traf6, Traf4, Traf5), Ptgs2 and Nos2.
* Pten has lost its interaction with Phosphatidylinositol-3,4,5-trisphosphate.

[Genes]
* Pik3cd (103733121): phosphatidylinositol-4,5-bisphosphate 3-kinase catalytic subunit delta [K00922; EC 2.7.1.153]
* Pik3ca (103738596): phosphatidylinositol-4,5-bisphosphate 3-kinase catalytic subunit alpha [K00922; EC 2.7.1.153]
* Pik3cb (103742946): phosphatidylinositol-4,5-bisphosphate 3-kinase catalytic subunit beta [K00922; EC 2.7.1.153]
* Pten (103738044): phosphatase and tensin homolog [K01110; EC 3.1.3.16, 3.1.3.48, 3.1.3.67]
* Fhit (103729434): fragile histidine triad [K01522; EC 3.6.1.29]
* Apaf1 (103733246): apoptotic peptidase activating factor 1 [K02084]
* Cdk4 (103742900): cyclin dependent kinase 4 [K02089; EC 2.7.11.22]
* Cdk6 (103725210): cyclin dependent kinase 6 [K02091; EC 2.7.11.22]
* Bax (103743639): BCL2 associated X, apoptosis regulator [K02159]
* Bcl2 (103740099): BCL2, apoptosis regulator [K02161]
* 103744668: caspase-3-like [K02187; EC 3.4.22.56]
* Casp3 (103750475): caspase 3 [K02187; EC 3.4.22.56]
* Cdk2 (103746495): cyclin dependent kinase 2 [K02206; EC 2.7.11.22]
* Cks2 (103751221): CDC28 protein kinase regulatory subunit 2 [K02219]
* Cks1b (103751243): CDC28 protein kinase regulatory subunit 1B [K02219]
* Nfkb1 (103728077): nuclear factor kappa B subunit 1 [K02580]
* Pik3r2 (103726879): phosphoinositide-3-kinase regulatory subunit 2 [K02649]
* Pik3r3 (103730305): phosphoinositide-3-kinase regulatory subunit 3 [K02649]
* Pik3r1 (103738715): phosphoinositide-3-kinase regulatory subunit 1 [K02649]
* Traf1 (103734496): TNF receptor associated factor 1 [K03172]
* Traf2 (103741188): TNF receptor associated factor 2 [K03173; EC 2.3.2.27]
* Traf3 (103727622): TNF receptor associated factor 3 [K03174]
* Traf6 (103749513): TNF receptor associated factor 6 [K03175; EC 2.3.2.27]
* Polk (103736569): DNA polymerase kappa [K03511; EC 2.7.7.7]
* Skp2 (103741317): S-phase kinase associated protein 2 [K03875]
* Myc (103743920): v-myc avian myelocytomatosis viral oncogene homolog [K04377]
* Casp9 (103725336): caspase 9 [K04399; EC 3.4.22.62]
* Gadd45b (103737285): growth arrest and DNA damage inducible beta [K04402]
* Gadd45a (103743354): growth arrest and DNA damage inducible alpha [K04402]
* Gadd45g (103751225): growth arrest and DNA damage inducible gamma [K04402]
* Tp53 (103752115): tumor protein p53 [K04451]
* Max (103749276): MYC associated factor X [K04453]
* Akt3 (103746884): AKT serine/threonine kinase 3 [K04456; EC 2.7.11.1]
* Akt2 (103750757): AKT serine/threonine kinase 2 [K04456; EC 2.7.11.1]
* Akt1 (103752536): AKT serine/threonine kinase 1 [K04456; EC 2.7.11.1]
* Chuk (103743976): conserved helix-loop-helix ubiquitous kinase [K04467; EC 2.7.11.10]
* Ccnd1 (103751498): cyclin D1 [K04503]
* Bcl2l1 (103731080): BCL2 like 1 [K04570]
* Cdkn2b (103730664): cyclin dependent kinase inhibitor 2B [K04685]
* Xiap (103734850): X-linked inhibitor of apoptosis [K04725; EC 2.3.2.27]
* Nfkbia (103734016): NFKB inhibitor alpha [K04734]
* Rela (103724994): RELA proto-oncogene, NF-kB subunit [K04735]
* Lamc1 (103726706): laminin subunit gamma 1 [K05635]
* Lamb1 (103732168): laminin subunit beta 1 [K05636]
* Lama2 (103729744): laminin subunit alpha 2 [K05637]
* Lama1 (103735414): laminin subunit alpha 1 [K05637]
* 103740954: laminin, alpha 1/2 [K05637]
* Fn1 (103727691): fibronectin 1 [K05717]
* Itgb1 (103745645): integrin subunit beta 1 [K05719]
* Ptk2 (103748419): protein tyrosine kinase 2 [K05725; EC 2.7.10.2]
* Col4a4 (103727826): collagen type IV alpha 4 chain [K06237]
* Col4a3 (103727827): collagen type IV alpha 3 chain [K06237]
* Col4a6 (103750029): collagen type IV alpha 6 chain [K06237]
* Col4a5 (103750063): collagen type IV alpha 5 chain [K06237]
* Col4a2 (103751683): collagen type IV alpha 2 chain [K06237]
* Col4a1 (103751684): collagen type IV alpha 1 chain [K06237]
* Lama5 (103742237): laminin subunit alpha 5 [K06240]
* Lama3 (103745694): laminin subunit alpha 3 [K06240]
* Lama4 (103749527): laminin subunit alpha 4 [K06241]
* Lamb2 (103750198): laminin subunit beta 2 [K06243]
* Lamb3 (103727074): laminin subunit beta 3 [K06244]
* Lamb4 (103732167): laminin subunit beta 4 [K06245]
* Lamc2 (103726677): laminin subunit gamma 2 [K06246]
* Lamc3 (103727706): laminin subunit gamma 3 [K06247]
* Itga2b (103738294): integrin subunit alpha 2b [K06476]
* Itga2 (103734059): integrin subunit alpha 2 [K06481]
* Itga3 (103738376): integrin subunit alpha 3 [K06482]
* Itga6 (103751741): integrin subunit alpha 6 [K06485]
* Itgav (103728788): integrin subunit alpha V [K06487]
* Rb1 (103726779): RB transcriptional corepressor 1 [K06618]
* E2f3 (103745641): E2F transcription factor 3 [K06620]
* Cdkn1b (103737662): cyclin dependent kinase inhibitor 1B [K06624]
* Cdkn1a (103739652): cyclin dependent kinase inhibitor 1A [K06625]
* Ccne1 (103740830): cyclin E1 [K06626]
* Ccne2 (103745830): cyclin E2 [K06626]
* Ikbkb (103726621): inhibitor of nuclear factor kappa B kinase subunit beta [K07209; EC 2.7.11.10]
* Ikbkg (103731232): inhibitor of nuclear factor kappa B kinase subunit gamma [K07210]
* Rxra (103742823): retinoid X receptor alpha [K08524]
* Rxrb (103739713): retinoid X receptor beta [K08525]
* Rxrg (103746119): retinoid X receptor gamma [K08526]
* Rarb (103734263): retinoic acid receptor beta [K08528]
* 103740800: cytochrome c [K08738]
* 103751785: cytochrome c [K08738]
* E2f2 (103746411): E2F transcription factor 2 [K09389]
* Traf4 (103730465): TNF receptor associated factor 4 [K09848]
* Traf5 (103727039): TNF receptor associated factor 5 [K09849]
* Ddb2 (103742505): damage specific DNA binding protein 2 [K10140]
* Zbtb17 (103725326): zinc finger and BTB domain containing 17 [K10500]
* Ptgs2 (103726651): prostaglandin-endoperoxide synthase 2 [K11987; EC 1.14.99.1]
* Nos2 (103724501): nitric oxide synthase 2 [K13241; EC 1.14.13.39]
* Bak1 (103739733): BCL2 antagonist/killer 1 [K14021]
* Birc2 (103731538): baculoviral IAP repeat-containing protein 2 [K16060]
* Birc3 (103746493): baculoviral IAP repeat containing 3 [K16060]
* Birc7 (103742298): baculoviral IAP repeat containing 7 [K16061]
* E2f1 (103751571): E2F transcription factor 1 [K17454]
